Organism: Drosophila sechellia. Proteins placed by automatic annotation (unreviewed entries).

Member: tetrahydrofolate synthase (EC 6.3.2.17). Genes: Dsec\GM11572 (Dsec_GM11572, B4IGH5)
  (6S)-5,6,7,8-tetrahydrofolyl-(gamma-L-Glu)(n) + L-glutamate + ATP = (6S)-5,6,7,8-tetrahydrofolyl-(gamma-L-Glu)(n+1) + ADP + phosphate + H(+) [RHEA:10580]

Pathway: tetrahydrofolylpolyglutamate biosynthesis (cofactor biosynthesis) in Drosophila sechellia.
